A KEGG organism pathway
Organism: Bacteroides salyersiae (Prokaryotes > Bacteria > Bacteroidota > Bacteroides)
Derived from the reference map by orthology, which does not show that the pathway is active here.
Only part of this genome's gene assignments is listed here.

## Reactions
* L-Tryptophan => Indole. L-Tryptophan + H2O <=> Indole + Pyruvate + Ammonia (R00673, EC 4.1.99.1). Catalysed by tryptophanase: K6V25_18365.
* 3-Hydroxyanthranilate => Cinnavalininate. 2 3-Hydroxyanthranilate + 4 Oxygen <=> Cinnavalininate + 2 Superoxide + 2 Hydrogen peroxide + 2 H+ (R02670, EC 1.11.1.6). Catalysed by catalase: K6V25_10930.
* 2-Oxoadipate => Glutaryl-CoA. 2-Oxoadipate + CoA + NAD+ <=> Glutaryl-CoA + CO2 + NADH + H+ (R01933, EC 1.2.1.-). Catalysed by dihydrolipoyl dehydrogenase: lpdA (K6V25_04080).

This pathway is Tryptophan metabolism - Bacteroides salyersiae.
KEGG pathway bsal00380
Class: Metabolism > Amino acid metabolism
